Pathway: Carbapenem biosynthesis - Candidatus Symbiobacter mobilis
KEGG pathway cbx00332
Organism: Candidatus Symbiobacter mobilis (Prokaryotes > Bacteria > Betaproteobacteria > Symbiobacter)
Projected from a reference pathway through KEGG orthologs, so not all of it need apply to this organism.
Class: Metabolism > Biosynthesis of other secondary metabolites

Reactions
  L-Glutamate => L-Glutamyl 5-phosphate. ATP + L-Glutamate <=> ADP + L-Glutamyl 5-phosphate (R00239, EC 2.7.2.11). Catalysed by glutamate 5-kinase: proB (Cenrod_2530).
  L-Glutamyl 5-phosphate => L-Glutamate 5-semialdehyde. L-Glutamate 5-semialdehyde + Orthophosphate + NADP+ <=> L-Glutamyl 5-phosphate + NADPH + H+ (R03313, EC 1.2.1.41). Catalysed by glutamate-5-semialdehyde dehydrogenase: proA (Cenrod_2115).
